Fatty acid degradation - Dyella kyungheensis
KEGG pathway dky00071
Organism: Dyella kyungheensis (Prokaryotes > Bacteria > other Gammaproteobacteria > Dyella)
Projected from a reference pathway through KEGG orthologs, so not all of it need apply to this organism.
Only part of this genome's gene assignments is listed here.
Class: Metabolism > Lipid metabolism

Reactions:
* 3-Oxohexanoyl-CoA <=> Butanoyl-CoA + Acetyl-CoA. Acetyl-CoA + Butanoyl-CoA <=> CoA + 3-Oxohexanoyl-CoA (R01177, EC 2.3.1.9). Catalysed by acetyl-CoA C-acetyltransferase: ACN9MB_11665.
* Acetoacetyl-CoA <=> Acetyl-CoA. 2 Acetyl-CoA <=> CoA + Acetoacetyl-CoA (R00238, EC 2.3.1.9). Catalysed by acetyl-CoA C-acetyltransferase: ACN9MB_11665.
* Hexadecanoic acid <=> Palmitoyl-CoA. ATP + Hexadecanoic acid + CoA <=> AMP + Palmitoyl-CoA + Diphosphate (R01280, EC 6.2.1.3). Catalysed by long-chain-fatty-acid---CoA ligase: ACN9MB_12305.

Modules complete in this genome:
* beta-Oxidation, acyl-CoA synthesis (M00086)
